# Vesicle trafficking > exocytic trafficking > secretory vesicle trafficking > ECHIDNA-YIP trafficking complex > component ECHIDNA

Organism: Davidia involucrata
Source: MapMan bin assignment (PLAZA 5.0)

Genes assigned to this bin (3):
- Dinv12111
- Dinv30916
- Dinv24480

Identifier: 22.5.3.2.1
Parent bin: Vesicle trafficking > exocytic trafficking > secretory vesicle trafficking > ECHIDNA-YIP trafficking complex
